Oxidative phosphorylation in Streptomyces chartreusis NRRL 3882

Class: Energy metabolism. Proteins placed by automatic annotation (unreviewed entries).

Member: cytochrome-c oxidase (EC 7.1.1.9). Genes: ctaD_1 (SCNRRL3882_1953, A0A2N9B572), ctaD_2 (SCNRRL3882_5840, A0A2N9BG88), ctaD_3 (SCNRRL3882_6324, A0A2N9BHM6), ctaD_4 (SCNRRL3882_7529, A0A2N9BL50)
  4 Fe(II)-[cytochrome c] + O2 + 8 H(+)(in) = 4 Fe(III)-[cytochrome c] + 2 H2O + 4 H(+)(out) [RHEA:11436]
